4 hydroxyphenylacetate catabolism in Bacillus filamentosus SGD 14
Subsystem of EMBL GEMs Bacillus filamentosus SGD 14, a genome-scale metabolic model of Bacillus filamentosus SGD 14. It holds 8 reactions and 8 genes.
The model file names no subsystems; reactions are grouped by the subsystem or pathway that their identifiers have in BiGG, VMH, KEGG or MetaCyc, so a group may be only a fragment of its pathway.

1. 4 hydroxyphenylacetate 3 monooxygenase FADH2 (4HOXPACMOF), EC 1.14.14.9
   FADH2 + O2 + 4-Hydroxyphenylacetate -> FAD + H2O + 3-4-Dihydroxyphenylacetate  (cytosol)
   Genes: hpaB [WP_085118230_1]

2. 3 4 dihydroxyphenylacetate 2 3 dioxygenase (DHPDO), EC 1.13.11.15
   O2 + 3-4-Dihydroxyphenylacetate -> H+ + 2-Hydroxy-5-carboxymethylmuconate-Semialdehyde  (cytosol)

3. 4 carboxy 2 hydroxymuconate 6 semialdehyde dehydrogenase (CMCMSAD), EC 1.2.1.60
   H2O + NAD+ + 2-Hydroxy-5-carboxymethylmuconate-Semialdehyde -> 2 H+ + NADH + 5-Carboxymethyl-2-hydroxymuconate  (cytosol)
   Genes: hpaE [WP_019394251_1]

4. 5 carboxymethyl 2 hydroxymuconate delta isomerase (CMHMI), EC 5.3.3.10
   5-Carboxymethyl-2-hydroxymuconate -> 5-Carboxy-2-oxohept-3-enedioate  (cytosol)
   Genes: B1B01_RS10595 [WP_046217335_1]

5. 5 carboxy 2 oxohept 3 enedioate decarboxylation (OPTCCL)
   H+ + 5-Carboxy-2-oxohept-3-enedioate -> CO2 + 2-Hydroxyhepta-2-4-dienedioate  (cytosol)
   Genes: B1B01_RS11910 [WP_040057404_1] or B1B01_RS10605 [WP_046217337_1]

6. 2hh24dd hydratase (2HH24DDH)
   H2O + 2-Hydroxyhepta-2-4-dienedioate -> 4-Hydroxy-2-ketopimelate  (cytosol)
   Genes: WP_046217110.1

7. 4h2kpi Lyase (4H2KPILY), EC 4.1.2.52
   4-Hydroxy-2-ketopimelate -> Pyruvate + Succinic semialdehyde  (cytosol)
   Genes: B1B01_RS08235 [WP_046217112_1] or B1B01_RS23790 [WP_085119239_1]

8. 4 hydroxyphenylacetate 3 monooxygenase nadh (HPA3MO), EC 1.14.14.9
   H+ + NADH + O2 + 4-Hydroxyphenylacetate -> H2O + NAD+ + 3-4-Dihydroxyphenylacetate  (cytosol)
   Genes: hpaB [WP_085118230_1]